Adenosylcobalamin biosynthesis in Sunxiuqinia elliptica

Class: Cofactor biosynthesis. Proteins placed by automatic annotation (unreviewed entries).

Sub-pathway: adenosylcobalamin from cob(II)yrinate a,c-diamide
Step 2 of 7: corrinoid adenosyltransferase (EC 2.5.1.17). Genes: SAMN05216283_103247 (A0A1I2H1Q4)
  2 cob(II)alamin + reduced [electron-transfer flavoprotein] + 2 ATP = 2 adenosylcob(III)alamin + 2 triphosphate + oxidized [electron-transfer flavoprotein] + 3 H(+) [RHEA:28671]
  2 cob(II)yrinate a,c diamide + reduced [electron-transfer flavoprotein] + 2 ATP = 2 adenosylcob(III)yrinate a,c-diamide + 2 triphosphate + oxidized [electron-transfer flavoprotein] + 3 H(+) [RHEA:11528]
Step 5 of 7: adenosylcobinamide-phosphate guanylyltransferase (EC 2.7.7.62); adenosylcobinamide kinase (EC 2.7.1.156). Genes: SAMN05216283_101436 (A0A1I2BJP3)
  adenosylcob(III)inamide phosphate + GTP + H(+) = adenosylcob(III)inamide-GDP + diphosphate [RHEA:22712]
  adenosylcob(III)inamide + ATP = adenosylcob(III)inamide phosphate + ADP + H(+) [RHEA:15769]
  adenosylcob(III)inamide + GTP = adenosylcob(III)inamide phosphate + GDP + H(+) [RHEA:15765]
Step 7 of 7: adenosylcobinamide-GDP ribazoletransferase (EC 2.7.8.26). Genes: cobS (SAMN05216283_101438, A0A1I2BK06)
  alpha-ribazole + adenosylcob(III)inamide-GDP = adenosylcob(III)alamin + GMP + H(+) [RHEA:16049]
  alpha-ribazole 5'-phosphate + adenosylcob(III)inamide-GDP = adenosylcob(III)alamin 5'-phosphate + GMP + H(+) [RHEA:23560]

Not placed at a step:
Other members. Genes: cobQ (SAMN05216283_101441, A0A1I2BK77), cobD (SAMN05216283_101442, A0A1I2BKF9)
